Arginine and proline metabolism in Rhodococcus coprophilus NBRC 100603
Subsystem of EMBL GEMs Rhodococcus coprophilus NBRC 100603, a genome-scale metabolic model of Rhodococcus coprophilus NBRC 100603. It holds 27 reactions and 27 genes.
The model file names no subsystems; reactions are grouped by the subsystem or pathway that their identifiers have in BiGG, VMH, KEGG or MetaCyc, so a group may be only a fragment of its pathway.

1. Acetylornithine deacetylase (ACODA), EC 3.5.1.16
   N2-Acetyl-L-ornithine + H2O => Acetate + Ornithine  (cytosol)
   Genes: WP_072698243.1

2. Ornithine carbamoyltransferase (OCBT), EC 2.1.3.3
   Carbamoyl phosphate + Ornithine <=> L-Citrulline + H+ + Phosphate  (cytosol)
   Genes: WP_072698926.1

3. Argininosuccinate synthase (ARGSS), EC 6.3.4.5
   L-Aspartate + ATP + L-Citrulline => AMP + N(omega)-(L-Arginino)succinate + H+ + Diphosphate  (cytosol)
   Genes: WP_072698924.1

4. Argininosuccinate lyase (ARGSL), EC 4.3.2.1
   N(omega)-(L-Arginino)succinate <=> L-Arginine + Fumarate  (cytosol)
   Genes: WP_072698923.1

5. L Arginine pyruvate transaminase (ARUH), EC 2.6.1.84
   L-Arginine + Pyruvate <=> L-Alanine + 2-Oxoarginine  (cytosol)
   Genes: WP_072702848.1

6. Oxoarginine decarboxylase (OARGDC), EC 4.1.1.75
   H+ + 2-Oxoarginine => CO2 + 4-Guanidinobutanal  (cytosol)

7. 4 Guanidinobutanoate (GDBTALDH), EC 1.2.1.54
   H2O + NAD+ + 4-Guanidinobutanal => 2 H+ + NADH + 4 Guanidinobutanoate  (cytosol)
   Genes: WP_072703662.1

8. 4-Guanidinobutanoate amidinohydrolase (GUDBUTNAH), EC 3.5.3.7
   H2O + 4 Guanidinobutanoate => 4-Aminobutanoate + Urea  (cytosol)
   Genes: WP_072700113.1

9. 4-aminobutyrate transaminase (ABTA), EC 2.6.1.19
   4-Aminobutanoate + 2-Oxoglutarate => L-Glutamate + Succinic semialdehyde  (cytosol)
   Genes: WP_072699484.1 or WP_072700111.1 or WP_072702421.1

10. N-acetylglutamate synthase (ACGS), EC 2.3.1.1
   Acetyl-CoA + L-Glutamate => N-Acetyl-L-glutamate + CoA + H+  (cytosol)
   Genes: WP_072698535.1 or WP_072699156.1

11. Acetylglutamate kinase (ACGK), EC 2.7.2.8
   N-Acetyl-L-glutamate + ATP => N-Acetyl-L-glutamyl 5-phosphate + ADP  (cytosol)
   Genes: WP_072699157.1

12. N-acetyl-g-glutamyl-phosphate reductase (AGPR), EC 1.2.1.38
   N-Acetyl-L-glutamate 5-semialdehyde + NADP+ + Phosphate <=> N-Acetyl-L-glutamyl 5-phosphate + H+ + NADPH  (cytosol)
   Genes: WP_072698928.1

13. Acetylornithine transaminase (ACOTA), EC 2.6.1.11
   N2-Acetyl-L-ornithine + 2-Oxoglutarate <=> N-Acetyl-L-glutamate 5-semialdehyde + L-Glutamate  (cytosol)
   Genes: WP_072698927.1

14. N-acetylornithine deacetylase (NACODA)
   N-Acetyl-L-glutamate 5-semialdehyde + H2O => Acetate + L-Glutamate 5-semialdehyde  (cytosol)
   Genes: WP_072698243.1

15. L-glutamate 5-semialdehyde dehydratase (spontaneous) (G5SADs)
   L-Glutamate 5-semialdehyde => 1-Pyrroline-5-carboxylate + H+ + H2O  (cytosol)
   Genes: none (spontaneous)

16. 1-pyrroline-5-carboxylate dehydrogenase (P5CD), EC 1.5.1.12
   1-Pyrroline-5-carboxylate + 2 H2O + NAD+ => L-Glutamate + H+ + NADH  (cytosol)
   Genes: WP_072703322.1

17. Glutamate 5-kinase (GLU5K), EC 2.7.2.11
   ATP + L-Glutamate => ADP + L-Glutamate 5-phosphate  (cytosol)
   Genes: WP_072698673.1

18. Glutamate-5-semialdehyde dehydrogenase (G5SD), EC 1.2.1.41
   L-Glutamate 5-phosphate + H+ + NADPH => L-Glutamate 5-semialdehyde + NADP+ + Phosphate  (cytosol)
   Genes: WP_072699301.1

19. Glutamate 5 semialdehyde dehydrogenase (G5SD2), EC 1.2.1.41
   L-Glutamate 5-phosphate + H+ + NADH => L-Glutamate 5-semialdehyde + NAD+ + Phosphate  (cytosol)
   Genes: WP_072699301.1

20. Pyrroline-5-carboxylate reductase (P5CR), EC 1.5.1.2
   1-Pyrroline-5-carboxylate + 2 H+ + NADPH => NADP+ + L-Proline  (cytosol)
   Genes: WP_072704278.1

21. Proline dehydrogenase (PROD2), EC 1.5.99.8
   FAD + L-Proline => 1-Pyrroline-5-carboxylate + FADH2 + H+  (cytosol)
   Genes: WP_072703322.1

22. Pyrroline-5-carboxylate reductase(nadh) (P5CRx), EC 1.5.99.8
   1-Pyrroline-5-carboxylate + 2 H+ + NADH => NAD+ + L-Proline  (cytosol)
   Genes: WP_072704278.1

23. Succinate-semialdehyde dehydrogenase (NAD) (SSALx), EC 1.2.1.24
   H2O + NAD+ + Succinic semialdehyde => 2 H+ + NADH + Succinate  (cytosol)
   Genes: WP_072699704.1 or WP_072703644.1

24. Succinate-semialdehyde dehydrogenase (NADP) (SSALy), EC 1.2.1.79
   H2O + NADP+ + Succinic semialdehyde => 2 H+ + NADPH + Succinate  (cytosol)
   Genes: WP_072698603.1 or WP_072699704.1 or WP_072701246.1 or WP_072704935.1

25. Carbamoyl-phosphate synthase (glutamine-hydrolysing) (CBPS), EC 6.3.5.5
   2 ATP + L-Glutamine + H2O + Bicarbonate => 2 ADP + Carbamoyl phosphate + L-Glutamate + 2 H+ + Phosphate  (cytosol)
   Genes: WP_072698364.1 or WP_072698365.1

26. Putrescine Transaminase (PTRCTA), EC 2.6.1.82
   2-Oxoglutarate + Putrescine => 4-Aminobutanal + L-Glutamate  (cytosol)
   Genes: WP_072702421.1

27. Aminobutyraldehyde dehydrogenase (ABUTD), EC 1.2.1.3
   4-Aminobutanal + H2O + NAD+ => 4-Aminobutanoate + 2 H+ + NADH  (cytosol)
   Genes: WP_072702213.1